# Solute transport > channels > AMT family > ammonium transporter (AMT2/3)

Organism: Calamus simplicifolius
Source: MapMan bin assignment (PLAZA 5.0)

Genes assigned to this bin (13):
CALSI_Maker00034285, CALSI_Maker00005365, CALSI_Maker00020711, CALSI_Maker00001118, CALSI_Maker00035065, CALSI_Maker00028510, CALSI_Maker00007486, CALSI_Maker00001116, CALSI_Maker00023568, CALSI_Maker00016026, CALSI_Maker00035062, CALSI_Maker00003203, CALSI_Maker00005280

Identifier: 24.3.4.2
Parent bin: Solute transport > channels > AMT family
